Efferocytosis - Pseudomonas inefficax
KEGG pathway pix04148
Organism: Pseudomonas inefficax (Prokaryotes > Bacteria > other Gammaproteobacteria > Pseudomonas)
Derived from the reference map by orthology, which does not show that the pathway is active here.
Only part of this genome's gene assignments is listed here.
Class: Cellular Processes > Transport and catabolism

## Genes
- petA (RIN61_06955): ubiquinol-cytochrome c reductase iron-sulfur subunit [K00411; EC 7.1.1.8]
